UMP biosynthesis via salvage pathway in Sediminihabitans luteus

Class: Pyrimidine metabolism. Proteins placed by automatic annotation (unreviewed entries).

Sub-pathway: UMP from uracil
Step 1 of 1: uracil phosphoribosyltransferase (EC 2.4.2.9). Genes: upp (CLV28_2228, A0A2M9CES0)
  UMP + diphosphate = 5-phospho-alpha-D-ribose 1-diphosphate + uracil [RHEA:13017]
